A KEGG organism pathway
Organism: Kwoniella dendrophila (Eukaryotes > Fungi > Basidiomycetes > Tremellomycetes)
Projected from a reference pathway through KEGG orthologs, so not all of it need apply to this organism.

[Reaction sequence 1]
Step 1: Carbamoyl phosphate + L-Ornithine => L-Citrulline. Carbamoyl phosphate + L-Ornithine <=> Orthophosphate + L-Citrulline (R01398, EC 2.1.3.3). Catalysed by ornithine carbamoyltransferase: L201_000976 (91091648).
Step 2: L-Citrulline + L-Aspartate => N-(L-Arginino)succinate. ATP + L-Citrulline + L-Aspartate <=> AMP + Diphosphate + N-(L-Arginino)succinate (R01954, EC 6.3.4.5). Catalysed by argininosuccinate synthase: L201_001872 (91092544).
Step 3: N-(L-Arginino)succinate => L-Arginine + Fumarate. N-(L-Arginino)succinate <=> Fumarate + L-Arginine (R01086, EC 4.3.2.1). Catalysed by argininosuccinate lyase: L201_000994 (91091666).

[Reaction sequence 2 (genes listed for only part of it)]
Step 1: Ammonia => L-Glutamine. ATP + L-Glutamate + Ammonia <=> ADP + Orthophosphate + L-Glutamine (R00253, EC 6.3.1.2). Catalysed by glutamine synthetase: L201_005080 (91095750), L201_007145 (91097814).
Step 2: L-Glutamine => Carbamoyl phosphate. 2 ATP + L-Glutamine + HCO3- + H2O <=> 2 ADP + Orthophosphate + L-Glutamate + Carbamoyl phosphate (R00575, EC 6.3.5.5). Catalysed by carbamoyl-phosphate synthase large subunit: L201_001355 (91092027); carbamoyl-phosphate synthase small subunit: L201_002008 (91092680); carbamoyl-phosphate synthase / aspartate carbamoyltransferase: L201_005772 (91096442).
Step 3: Carbamoyl phosphate => L-Citrulline. Reaction R01398 (L201_000976), as in step 1 of reaction sequence 1.
Step 4: L-Citrulline => N-(L-Arginino)succinate. Reaction R01954 (L201_001872), as in step 2 of reaction sequence 1.
Step 5: N-(L-Arginino)succinate => L-Arginine. Reaction R01086 (L201_000994), as in step 3 of reaction sequence 1.
Step 6: L-Arginine => CO2 + Ammonia. Reaction R13308. No gene is listed for this step.

[Reaction sequence 3 (genes listed for only part of it)]
Step 1: L-Glutamate => N-Acetyl-L-glutamate. Acetyl-CoA + L-Glutamate <=> CoA + N-Acetyl-L-glutamate (R00259, EC 2.3.1.1). Catalysed by amino-acid N-acetyltransferase: L201_000996 (91091668).
Step 2: N-Acetyl-L-glutamate => N-Acetyl-L-glutamate 5-phosphate. ATP + N-Acetyl-L-glutamate <=> ADP + N-Acetyl-L-glutamate 5-phosphate (R02649, EC 2.7.2.8). Catalysed by N-acetyl-gamma-glutamyl-phosphate reductase / acetylglutamate kinase: L201_006162 (91096831).
Step 3: N-Acetyl-L-glutamate 5-phosphate => N-Acetyl-L-glutamate 5-semialdehyde. N-Acetyl-L-glutamate 5-semialdehyde + Orthophosphate + NADP+ <=> N-Acetyl-L-glutamate 5-phosphate + NADPH + H+ (R03443, EC 1.2.1.38). Catalysed by N-acetyl-gamma-glutamyl-phosphate reductase / acetylglutamate kinase: L201_006162.
Step 4: N-Acetyl-L-glutamate 5-semialdehyde => N-Acetylornithine. N-Acetylornithine + 2-Oxoglutarate <=> N-Acetyl-L-glutamate 5-semialdehyde + L-Glutamate (R02283, EC 2.6.1.11). Catalysed by acetylornithine aminotransferase: L201_007250 (91097919).
Step 5: N-Acetylornithine => L-Ornithine. Reaction R00669 or R02282. No gene is listed for this step.

[Further reactions]
  L-Arginine => L-Ornithine + Urea. L-Arginine + H2O <=> L-Ornithine + Urea (R00551, EC 3.5.3.1). Catalysed by arginase: L201_005391 (91096061).
  L-Glutamate <=> Ammonia. L-Glutamate + NAD+ + H2O <=> 2-Oxoglutarate + Ammonia + NADH + H+ (R00243, EC 1.4.1.2). Catalysed by glutamate dehydrogenase: L201_001921 (91092593).
  L-Glutamate <=> Ammonia. L-Glutamate + NADP+ + H2O <=> 2-Oxoglutarate + Ammonia + NADPH + H+ (R00248, EC 1.4.1.4). Catalysed by glutamate dehydrogenase (NADP+): L201_002754 (91093426).
  L-Glutamine => Ammonia. L-Glutamine + H2O <=> L-Glutamate + Ammonia (R00256, EC 6.3.5.5). Catalysed by carbamoyl-phosphate synthase large subunit: L201_001355; carbamoyl-phosphate synthase small subunit: L201_002008; carbamoyl-phosphate synthase / aspartate carbamoyltransferase: L201_005772.
  Urea => Ammonia + HCO3-. Urea + 2 H2O <=> HCO3- + 2 Ammonia (R13420, EC 3.5.1.5). Catalysed by urease: L201_002547 (91093219).
  2-Oxoglutarate => L-Glutamate. L-Alanine + 2-Oxoglutarate <=> Pyruvate + L-Glutamate (R00258, EC 2.6.1.2). Catalysed by alanine transaminase: L201_005358 (91096028).
  2-Oxoglutarate => L-Glutamate. L-Aspartate + 2-Oxoglutarate <=> Oxaloacetate + L-Glutamate (R00355, EC 2.6.1.1). Catalysed by aspartate aminotransferase, cytoplasmic: L201_000532 (91091204); aspartate aminotransferase, mitochondrial: L201_007463 (91098131), L201_007478 (91098146).

This pathway is Arginine biosynthesis - Kwoniella dendrophila.
KEGG pathway kep00220
Class: Metabolism > Amino acid metabolism

[Modules complete in this genome]
  Arginine biosynthesis, ornithine => arginine (M00844)
